One subsystem of AGORA2 Caecibacter massiliensis DSM 100188, a genome-scale metabolic model of Caecibacter massiliensis DSM 100188, version 2.01: 11 reactions and 4 genes.

- ADP alpha-D-glucoside(2-) → ADP + Glycogen + H+ in the cytosol. glycogen synthase (ADPGlc) (EC 2.4.1.21), encoded by BQ2660_RS00045.
- Glycogen + phosphate → D-Glucose 1-phosphate in the cytosol. glycogen phosphorylase, encoded by BQ2660_RS00055.
- maltopentaose + phosphate ⇌ D-Glucose 1-phosphate + Maltotetraose in the cytosol. Maltodextrin phosphorylase (maltopentaose) (EC 2.4.1.1), encoded by BQ2660_RS00055.
- Maltohexaose + phosphate ⇌ D-Glucose 1-phosphate + maltopentaose in the cytosol. Maltodextrin phosphorylase (maltohexaose) (EC 2.4.1.1), encoded by BQ2660_RS00055.
- Maltose + maltopentaose → D-glucose + Maltohexaose in the cytosol. Amylomaltase (maltopentaose) (EC 2.4.1.25), encoded by BQ2660_RS00040.
- Maltose + phosphate ⇌ beta D-Glucose 1-phosphate + D-glucose in the cytosol. Maltose phosphorylase (EC 2.4.1.8), encoded by BQ2660_RS00055.
- Maltose + Maltohexaose → D-glucose + maltoheptaose in the cytosol. Amylomaltase (maltohexaose) (EC 2.4.1.25), encoded by BQ2660_RS00040.
- Maltose + Maltotetraose → D-glucose + maltopentaose in the cytosol. Amylomaltase (maltotetraose) (EC 2.4.1.25), encoded by BQ2660_RS00040.
- Maltotetraose + phosphate → D-Glucose 1-phosphate + maltotriose in the cytosol. maltodextrin phosphorylase, encoded by BQ2660_RS00055.
- Maltose + maltotriose → D-glucose + Maltotetraose in the cytosol. Amylomaltase (maltotriose) (EC 2.4.1.25), encoded by BQ2660_RS00040.
- Acetyl-CoA + Maltose ⇌ Acetyl-maltose + CoA in the cytosol. maltose O-acetyltransferase (EC 2.3.1.79), encoded by BQ2660_RS11255.

Subsystem: Starch and sucrose metabolism